1-deoxy-D-xylulose 5-phosphate biosynthesis in Rhodobacter aestuarii

Class: Metabolic intermediate biosynthesis. Proteins placed by automatic annotation (unreviewed entries).

Sub-pathway: 1-deoxy-D-xylulose 5-phosphate from D-glyceraldehyde 3-phosphate and pyruvate
Step 1 of 1: 1-deoxy-D-xylulose-5-phosphate synthase (EC 2.2.1.7). Genes: dxs (SAMN05421580_104202, A0A1N7LNU5), dxs (SAMN05421580_1063, A0A1N7MJT2)
  D-glyceraldehyde 3-phosphate + pyruvate + H(+) = 1-deoxy-D-xylulose 5-phosphate + CO2 [RHEA:12605]
